phytyl diphosphate biosynthesis

Organism: Solanum tuberosum
Source: PotatoCyc table of 20230103 (computationally predicted pathway/genome database)

Reactions in order:
1. geranylgeranyl diphosphate + NADPH + H+ => dihydrogeranylgeranyl diphosphate + NADP+ (EC 1.3.1; RXN-7658)
   enzyme: enzyme, encoded by Soltu.DM.01G026240, Soltu.DM.01G026250, Soltu.DM.03G030100
2. dihydrogeranylgeranyl diphosphate + NADPH + H+ => tetrahydrogeranylgeranyl diphosphate + NADP+ (EC 1.3.1; RXN-7659)
   enzyme: enzyme, encoded by Soltu.DM.01G026240, Soltu.DM.01G026250, Soltu.DM.03G030100
3. tetrahydrogeranylgeranyl diphosphate + NADPH + H+ => phytyl diphosphate + NADP+ (EC 1.3.1; RXN-7660)
   enzyme: enzyme, encoded by Soltu.DM.01G026240, Soltu.DM.01G026250, Soltu.DM.03G030100

Genes (3): Soltu.DM.01G026240, Soltu.DM.01G026250, Soltu.DM.03G030100

Identifier: PWY-5063
Synonyms: phytyl pyrophosphate biosynthesis; phytyl-PP biosynthesis
Pathway class: Phytyl Diphosphate Biosynthesis
Part of: superpathway of phylloquinol biosynthesis
Linked pathways: phytyl diphosphate -> chlorophyll a biosynthesis I -> vitamin E biosynthesis (tocopherols) -> phylloquinol biosynthesis
Evidence in the reference record: author statement, computational
References: PMID 15568974

Summary (from the reference record of this pathway):
General information: The phytyl chain is an essential component in the structure of the diverse group of prenyllipids such as chlorophylls, tocopherols and phylloquinone [PMID 9492312]. The phytyl chain allows for the insertion of those compounds into the hydrophobic core of membranes such as the plastid membrane of chloroplasts and etioplasts. Two date, in the case of the formation of chlorophylls, two pathways of prenylation have been considered: a) the first concerns the prenylation of chlorophyllide a with geranylgeranyl diphosphate (GGPP) to form geranylgeranyl-chlorophyllide a, this latter being then converted through several successive steps of reduction to form chlorophyll a (see chlorophyll a biosynthesis II), and b) the second first converts geranylgeranyl diphosphate to phytyl diphosphate (phyPP, this pathway), this latter compound being prenylated to chlorophyllide a to form chlorophyll a. The former route was detected in plant etioplasts [PMID 7408876], whilst the second was reported in chloroplasts (where tocopherol [PMID 7447462] and phylloquinone [PMID 7274213] also appear to be using route of prenylation using preformed phyPP). Enzyme information: In Arabidopsis thaliana a multifunctional enzyme was shown to be able to catalyze the multiple reduction steps in both routes: GGPP to phyPP as well as GG-chlorophyllide a to chlorophyll a [PMID 9492312].
